Biotin biosynthesis in Caldisalinibacter kiritimatiensis

Class: Cofactor biosynthesis. Proteins placed by automatic annotation (unreviewed entries).

Member: 8-amino-7-oxononanoate synthase (EC 2.3.1.47). Genes: L21TH_2051 (R1CC69)
  6-carboxyhexanoyl-[ACP] + L-alanine + H(+) = (8S)-8-amino-7-oxononanoate + holo-[ACP] + CO2 [RHEA:42288]
